Steroid biosynthesis in Danio rerio

Class: Lipid metabolism. Proteins placed by automatic annotation (unreviewed entries).

Other members. Genes: cyp17a1 (B3DH80)
